Glycine and Serine Metabolism in Magnetospirillum magneticum AMB 1
Subsystem of EMBL GEMs Magnetospirillum magneticum AMB 1, a genome-scale metabolic model of Magnetospirillum magneticum AMB 1. It holds 8 reactions and 7 genes.
The model file names no subsystems; reactions are grouped by the subsystem or pathway that their identifiers have in BiGG, VMH, KEGG or MetaCyc, so a group may be only a fragment of its pathway.

reaction | equation | compartment | EC | gene rule | PMID
D-serine dehydrogenase | NADP+ + D-Serine <=> 2-Aminomalonate semialdehyde + H+ + NADPH | cytosol | - | WP_011384786.1 | -
L-serine dehydrogenase | NADP+ + L-Serine <=> 2-Aminomalonate semialdehyde + H+ + NADPH | cytosol | 1.1.1.276 | WP_011384786.1 | -
Glycerate kinase | ATP + (R)-Glycerate => D-Glycerate 2-phosphate + ADP + H+ | cytosol | 2.7.1.31 | WP_011385540.1 | -
Phosphoglycerate dehydrogenase | 3-Phospho-D-glycerate + NAD+ => 3-Phosphohydroxypyruvate + H+ + NADH | cytosol | 1.1.1.95 | WP_011382583.1 or WP_011385558.1 | -
Phosphoserine transaminase | 3-Phosphohydroxypyruvate + L-Glutamate => 2-Oxoglutarate + O-Phospho-L-serine | cytosol | 2.6.1.52 | WP_011385559.1 | -
Phosphoserine phosphatase (L-serine) | H2O + O-Phospho-L-serine => Phosphate + L-Serine | cytosol | 3.1.3.3 | WP_011385839.1 | -
Glycine hydroxymethyltransferase, reversible | L-Serine + 5,6,7,8-Tetrahydrofolate <=> Glycine + H2O + 5,10-Methylenetetrahydrofolate | cytosol | 2.1.2.1 | WP_011384736.1 | -
Glycine C-acetyltransferase | Acetyl-CoA + Glycine <=> L-2-Amino-3-oxobutanoate + CoA | cytosol | 2.3.1.37 | - | -

Genes: WP_011384786.1, WP_011384736.1, WP_011385540.1, WP_011382583.1, WP_011385558.1, WP_011385559.1, WP_011385839.1